Beta-alanine metabolism in Staphylococcus equorum subsp equorum Mu2
Subsystem of AGORA2 Staphylococcus equorum subsp equorum Mu2, a genome-scale metabolic model of Staphylococcus equorum subsp equorum Mu2, version 2.01. It holds 3 reactions and 4 genes.

reaction | equation | compartment | EC | gene rule | PMID
Aminobutyraldehyde Dehydrogenase | 4-Aminobutanal + Water + Nicotinamide adenine dinucleotide → 4-Aminobutanoate + 2 proton + Nicotinamide adenine dinucleotide - reduced | cytosol | 1.2.1.-, 1.2.1.19, 1.2.1.3 | (g.24945.CDS.222 or g.24945.CDS.643 or g.24945.CDS.525) or g.24945.CDS.2576 | -
4-Aminobutyraldehyde:nad[c]+ oxidoreductase | 4-Aminobutanal + Water + Nicotinamide adenine dinucleotide phosphate ⇌ 4-Aminobutanoate + 2 proton + Nicotinamide adenine dinucleotide phosphate - reduced | cytosol | 1.2.1.3 | g.24945.CDS.643 or g.24945.CDS.525 or g.24945.CDS.222 | -
Beta-Aminopropion Aldehyde:NAD+ Oxidoreductase | beta-Aminopropion aldehyde + Water + Nicotinamide adenine dinucleotide → beta-alanine + 2 proton + Nicotinamide adenine dinucleotide - reduced | cytosol | - | g.24945.CDS.222 or g.24945.CDS.643 or g.24945.CDS.525 | -